MapMan bin: Photosynthesis > calvin cycle > ribulose-1,5-bisphosphat carboxylase/oxygenase (RuBisCo) activity > RuBisCo heterodimer
Species: Chlamydomonas reinhardtii
Database: MapMan bin assignment (PLAZA 5.0)
Identifier: 1.2.1.1
Parent bin: Photosynthesis > calvin cycle > ribulose-1,5-bisphosphat carboxylase/oxygenase (RuBisCo) activity
Child terms with annotated genes: Photosynthesis > calvin cycle > ribulose-1,5-bisphosphat carboxylase/oxygenase (RuBisCo) activity > RuBisCo heterodimer > small subunit (2)

Photosynthesis > calvin cycle > ribulose-1,5-bisphosphat carboxylase/oxygenase (RuBisCo) activity > RuBisCo heterodimer > small subunit (2):
CHLRE_02g120100v5 CHLRE_02g120150v5
